# Lysine degradation - Chryseobacterium gallinarum
KEGG pathway cgn00310
Organism: Chryseobacterium gallinarum (Prokaryotes > Bacteria > Bacteroidota > Chryseobacterium)
The steps and any description are KEGG's general ones. This genome's genes are matched to them by orthology.
Class: Metabolism > Amino acid metabolism

Reactions
5-Oxopentanoate <=> Glutarate. 5-Oxopentanoate + NAD+ + H2O <=> Glutarate + NADH + H+ (R02401, EC 1.2.1.20). Catalysed by succinate-semialdehyde dehydrogenase / glutarate-semialdehyde dehydrogenase: OK18_05175.
Glutaryl-CoA => Crotonoyl-CoA. Glutaryl-CoA + Electron-transferring flavoprotein <=> Crotonoyl-CoA + Reduced electron-transferring flavoprotein + CO2 (R02488, EC 1.3.8.6). Catalysed by glutaryl-CoA dehydrogenase: OK18_06630, OK18_16700.
Acetoacetyl-CoA => Acetyl-CoA. 2 Acetyl-CoA <=> CoA + Acetoacetyl-CoA (R00238, EC 2.3.1.9). Catalysed by acetyl-CoA C-acetyltransferase: OK18_08980, OK18_18535.
L-2-Aminoadipate 6-semialdehyde <=> L-2-Aminoadipate (R13037). Catalysed by L-aminoadipate-semialdehyde dehydrogenase: OK18_17940.
[Dihydrolipoyllysine-residue succinyltransferase] S-glutaryldihydrolipoyllysine => Glutaryl-CoA. Glutaryl-CoA + Enzyme N6-(dihydrolipoyl)lysine <=> CoA + [Dihydrolipoyllysine-residue succinyltransferase] S-glutaryldihydrolipoyllysine (R02571, EC 2.3.1.61). Catalysed by 2-oxoglutarate dehydrogenase E2 component (dihydrolipoamide succinyltransferase): OK18_18715, OK18_18795.
Enzyme N6-(dihydrolipoyl)lysine => Enzyme N6-(lipoyl)lysine. Enzyme N6-(dihydrolipoyl)lysine + NAD+ <=> Enzyme N6-(lipoyl)lysine + NADH + H+ (R07618, EC 1.8.1.4). Catalysed by dihydrolipoyl dehydrogenase: OK18_00075, OK18_19280.
4-Trimethylammoniobutanal => 4-Trimethylammoniobutanoate. 4-Trimethylammoniobutanal + NAD+ + H2O <=> 4-Trimethylammoniobutanoate + NADH + H+ (R03283, EC 1.2.1.3). Catalysed by aldehyde dehydrogenase (NAD+): OK18_17400, OK18_18765, OK18_20455.
